Chorismate biosynthesis in Methanosarcina siciliae T4/M

Class: Metabolic intermediate biosynthesis. Proteins placed by automatic annotation (unreviewed entries).

Sub-pathway: chorismate from D-erythrose 4-phosphate and phosphoenolpyruvate
Step 3 of 7: 3-dehydroquinate dehydratase (EC 4.2.1.10). Genes: aroD (MSSIT_0053, A0A0E3P2W7)
  3-dehydroquinate = 3-dehydroshikimate + H2O [RHEA:21096]
Step 4 of 7: shikimate dehydrogenase (NADP(+)) (EC 1.1.1.25). Genes: aroE (MSSIT_0052, A0A0E3L7H3)
  shikimate + NADP(+) = 3-dehydroshikimate + NADPH + H(+) [RHEA:17737]
Step 5 of 7: shikimate kinase (EC 2.7.1.71). Genes: aroK (MSSIT_1673, A0A0E3P493)
  shikimate + ATP = 3-phosphoshikimate + ADP + H(+) [RHEA:13121]
Step 6 of 7: 3-phosphoshikimate 1-carboxyvinyltransferase (EC 2.5.1.19). Genes: aroA (MSSIT_3840, A0A0E3PB89)
  3-phosphoshikimate + phosphoenolpyruvate = 5-O-(1-carboxyvinyl)-3-phosphoshikimate + phosphate [RHEA:21256]
Step 7 of 7: chorismate synthase (EC 4.2.3.5). Genes: aroC (MSSIT_0473, A0A0E3P1E4)
  5-O-(1-carboxyvinyl)-3-phosphoshikimate = chorismate + phosphate [RHEA:21020]
